One subsystem of EMBL GEMs Natronohydrobacter thiooxidans AH01, a genome-scale metabolic model of Natronohydrobacter thiooxidans AH01: 28 reactions and 17 genes.
The model file names no subsystems; reactions are grouped by the subsystem or pathway that their identifiers have in BiGG, VMH, KEGG or MetaCyc, so a group may be only a fragment of its pathway.

reaction | equation | compartment | EC | gene rule | PMID
Murein D,D-endopeptidase (murein5px4p) (periplasm) | H2O + Two disacharide linked murein units, pentapeptide crosslinked tetrapeptide (A2pm->D-ala) (middle of chain) => Two linked disacharide pentapeptide and tetrapeptide murein units (uncrosslinked, middle of chain) | periplasm | - | WP_071795420.1 or WP_071798028.1 | -
Murein D,D-endopeptidase (murein4px4px4p) (periplasm) | H2O + Three disacharide linked murein units (tetrapeptide crosslinked tetrapeptide (A2pm->D-ala) & tetrapeptide corsslinked tetrapeptide (A2pm->D-ala)) (middle of chain) => Three disacharide linked murein units (tetrapeptide crosslinked tetrapeptide (A2pm->D-ala), one uncrosslinked tetrapaptide) (middle of chain) | periplasm | - | WP_071795420.1 or WP_071798028.1 | -
Murein lytic transglycosylase (murein4px4p4p) (periplasm) | Three disacharide linked murein units (tetrapeptide crosslinked tetrapeptide (A2pm->D-ala), one uncrosslinked tetrapaptide) (middle of chain) => N-Acetyl-D-glucosamine(anhydrous)N-Acetylmuramyl-tetrapeptide + Two disacharide linked murein units, tetrapeptide corsslinked tetrapeptide (A2pm->D-ala) (middle of chain) | periplasm | - | WP_071798947.1 or WP_071798956.1 or WP_084657419.1 or WP_084657702.1 | -
N-Acetyl-D-glucosamine(anhydrous)N-Acetylmuramyl-tetrapeptide amidase (periplasm) | N-Acetyl-D-glucosamine(anhydrous)N-Acetylmuramyl-tetrapeptide + H2O => L-alanine-D-glutamate-meso-2,6-diaminoheptanedioate-D-alanine + N-Acetyl-D-glucosamine(anhydrous)N-Acetylmuramic acid | periplasm | - | WP_084657574.1 | -
GlcNAc-anhMurNAc tetrapeptide transport in via proton symport (periplasm) | N-Acetyl-D-glucosamine(anhydrous)N-Acetylmuramyl-tetrapeptide [periplasm] + H+ [periplasm] => N-Acetyl-D-glucosamine(anhydrous)N-Acetylmuramyl-tetrapeptide [cytosol] + H+ [cytosol] | several | - | - | -
N-Acetyl-D-glucosamine(anhydrous)N-Acetylmuramyl-tetrapeptide amidase | N-Acetyl-D-glucosamine(anhydrous)N-Acetylmuramyl-tetrapeptide + H2O => L-alanine-D-glutamate-meso-2,6-diaminoheptanedioate-D-alanine + N-Acetyl-D-glucosamine(anhydrous)N-Acetylmuramic acid | cytosol | - | WP_084657657.1 | -
Tetrapeptide L,D-carboxypeptidase | L-alanine-D-glutamate-meso-2,6-diaminoheptanedioate-D-alanine + H2O => L-alanine-D-glutamate-meso-2,6-diaminoheptanedioate + D-Alanine | cytosol | - | - | -
L-alanyl-gamma-D-glutamyl-meso-diaminopimelate hydrolase | L-alanine-D-glutamate-meso-2,6-diaminoheptanedioate + H2O => Meso-2,6-Diaminoheptanedioate + L-alanine-D-glutamate | cytosol | - | - | -
L-alanyl-gamma-glutamate epimerase | L-alanine-D-glutamate <=> L-alanine-L-glutamate | cytosol | 5.1.1.20 | WP_071795057.1 | -
L-alanyl-gamma-L-glutamate peptidase | L-alanine-L-glutamate + H2O => L-Alanine + L-Glutamate | cytosol | 3.4.13.18 | - | -
UDP-N-acetylmuramate:L-alanyl-gamma-D-glutamyl-meso-diaminopimelate ligase | L-alanine-D-glutamate-meso-2,6-diaminoheptanedioate + ATP + UDP-N-acetylmuramate => ADP + H+ + Phosphate + UDP-N-acetylmuramoyl-L-alanyl-D-gamma-glutamyl-meso-2,6-diaminopimelate | cytosol | - | - | -
N-Acetyl-D-glucosamine(anhydrous)N-Acetylmuramyl beta -1,4-N-acetylglucosaminidase | N-Acetyl-D-glucosamine(anhydrous)N-Acetylmuramic acid + H2O => N-Acetyl-D-glucosamine + 1,6-anhydrous-N-Acetylmuramate | cytosol | - | WP_071797260.1 | -
N-acetylglucosamine kinase | N-Acetyl-D-glucosamine + ATP => N-Acetyl-D-glucosamine 6-phosphate + ADP + H+ | cytosol | 2.7.1.59 | - | -
1,6-anhydrous-N-Acetylmuramate kinase | 1,6-anhydrous-N-Acetylmuramate + ATP + H2O => N-acetylmuramate 6-phosphate + ADP + H+ | cytosol | - | WP_071799162.1 | -
N-Acetyl-D-glucosamine(anhydrous)N-Acetylmuramyl-tetrapeptide L,D-carboxypeptidase | N-Acetyl-D-glucosamine(anhydrous)N-Acetylmuramyl-tetrapeptide + H2O => D-Alanine + N-Acetyl-D-glucosamine(anhydrous)N-Acetylmuramyl-tripeptide | cytosol | - | - | -
N-Acetyl-D-glucosamine(anhydrous)N-Acetylmuramyl-tripeptide amidase | N-Acetyl-D-glucosamine(anhydrous)N-Acetylmuramyl-tripeptide + H2O => L-alanine-D-glutamate-meso-2,6-diaminoheptanedioate + N-Acetyl-D-glucosamine(anhydrous)N-Acetylmuramic acid | cytosol | - | WP_084657657.1 | -
N-Acetyl-D-glucosamine(anhydrous)N-Acetylmuramyl-tripeptide beta -1,4-N-acetylglucosaminidase | N-Acetyl-D-glucosamine(anhydrous)N-Acetylmuramyl-tripeptide + H2O => N-Acetyl-D-glucosamine + 1,6-anhydrous-N-Acetylmuramyl-tripeptide | cytosol | - | WP_071797260.1 | -
Anhydrous-N-Acetylmuramyl-tripeptide amidase | 1,6-anhydrous-N-Acetylmuramyl-tripeptide + H2O => L-alanine-D-glutamate-meso-2,6-diaminoheptanedioate + 1,6-anhydrous-N-Acetylmuramate | cytosol | - | WP_084657657.1 | -
N-Acetyl-D-glucosamine(anhydrous)N-Acetylmuramyl-tetrapeptide beta -1,4-N-acetylglucosaminidase | N-Acetyl-D-glucosamine(anhydrous)N-Acetylmuramyl-tetrapeptide + H2O => N-Acetyl-D-glucosamine + 1,6-anhydrous-N-Acetylmuramyl-tetrapeptide | cytosol | - | WP_071797260.1 | -
Anhydrous-N-Acetylmuramyl-tetrapeptide amidase | 1,6-anhydrous-N-Acetylmuramyl-tetrapeptide + H2O => L-alanine-D-glutamate-meso-2,6-diaminoheptanedioate-D-alanine + 1,6-anhydrous-N-Acetylmuramate | cytosol | - | WP_084657657.1 | -
Murein D,D-endopeptidase (murein4px4p) (periplasm) | H2O + Two disacharide linked murein units, tetrapeptide corsslinked tetrapeptide (A2pm->D-ala) (middle of chain) => Two linked disacharide tetrapeptide murein units (uncrosslinked, middle of chain) | periplasm | - | WP_071795420.1 or WP_071798028.1 | -
Murein lytic transglycosylase (murein4p4p) (periplasm) | Two linked disacharide tetrapeptide murein units (uncrosslinked, middle of chain) => 2 N-Acetyl-D-glucosamine(anhydrous)N-Acetylmuramyl-tetrapeptide | periplasm | - | WP_071798947.1 or WP_071798956.1 or WP_084657419.1 or WP_084657702.1 | -
Murein L,D-endopeptidase (murein5px3p) (periplasm) | H2O + Two disacharide linked murein units, pentapeptide corsslinked tripeptide (A2pm->A2pm) (middle of chain) => Two linked disacharide pentapeptide and tripeptide murein units (uncrosslinked, middle of chain) | periplasm | - | WP_071796072.1 or WP_071797012.1 or WP_071797843.1 or WP_071798011.1 or WP_084657649.1 or WP_084657655.1 | -
Murein lytic transglycosylase (murein4p3p) (periplasm) | Two linked disacharide tetrapeptide and tripeptide murein units (uncrosslinked, middle of chain) => N-Acetyl-D-glucosamine(anhydrous)N-Acetylmuramyl-tripeptide + N-Acetyl-D-glucosamine(anhydrous)N-Acetylmuramyl-tetrapeptide | periplasm | - | WP_071798947.1 or WP_071798956.1 or WP_084657419.1 or WP_084657702.1 | -
N-Acetyl-D-glucosamine(anhydrous)N-Acetylmuramyl-tripeptide amidase (periplasm) | N-Acetyl-D-glucosamine(anhydrous)N-Acetylmuramyl-tripeptide + H2O => L-alanine-D-glutamate-meso-2,6-diaminoheptanedioate + N-Acetyl-D-glucosamine(anhydrous)N-Acetylmuramic acid | periplasm | - | WP_084657574.1 | -
Tripeptide (LalaDgluMdap) transport via ABC system (periplasm) | ATP [cytosol] + H2O [cytosol] + L-alanine-D-glutamate-meso-2,6-diaminoheptanedioate [periplasm] => L-alanine-D-glutamate-meso-2,6-diaminoheptanedioate [cytosol] + ADP [cytosol] + H+ [cytosol] + Phosphate [cytosol] | several | - | - | -
GlcNAc-anhMurNAc tripeptide transport in via proton symport (periplasm) | N-Acetyl-D-glucosamine(anhydrous)N-Acetylmuramyl-tripeptide [periplasm] + H+ [periplasm] => N-Acetyl-D-glucosamine(anhydrous)N-Acetylmuramyl-tripeptide [cytosol] + H+ [cytosol] | several | - | - | -
Murein lytic transglycosylase (murein3p3p) (periplasm) | Two linked disacharide tripeptide murein units (uncrosslinked, middle of chain) => 2 N-Acetyl-D-glucosamine(anhydrous)N-Acetylmuramyl-tripeptide | periplasm | - | WP_071798947.1 or WP_071798956.1 or WP_084657419.1 or WP_084657702.1 | -

Genes: WP_084657657.1, WP_084657574.1, WP_071797260.1, WP_071795057.1, WP_071799162.1, WP_071795420.1, WP_071798028.1, WP_071796072.1, WP_071797012.1, WP_071797843.1, WP_071798011.1, WP_084657649.1, WP_084657655.1, WP_071798947.1, WP_071798956.1, WP_084657419.1, WP_084657702.1

Subsystem: Murein Recycling